Path2Models BMID000000141419: Propanoate metabolism
Organism: Plasmodium yoelii yoelii 17XNL
7 reactions and 6 genes.
The model assigns no subsystems; reactions are grouped by the KEGG pathway of their KEGG reaction, so a group may be only a fragment of its pathway. Arrows are two-way because the pipeline did not curate directions.

1. Acetyl-CoA:acetyl-CoA C-acetyltransferase, EC 2.3.1.16, 2.3.1.9
   CoA + acetoacetyl-CoA(4-) ⇌ 2 acetyl-CoA(4-)  (intracellular)
   Genes: PY01991

2. Acetyl-CoA:carbon-dioxide ligase (ADP-forming), EC 6.4.1.2
   H(+) + malonyl-CoA(5-) + ADP + phosphate ⇌ acetyl-CoA(4-) + ATP + bicarbonate  (intracellular)
   Genes: PY01695

3. R03158, EC 3.1.2.4
   H(+) + CoA + 3-hydroxypropanoate ⇌ 3-hydroxypropanoyl-CoA(4-) + H2O  (intracellular)
   Genes: PY02220

4. Propionyladenylate:CoA propionyltransferase, EC 6.2.1.1, 6.2.1.17
   H(+) + AMP + propionyl-CoA(4-) ⇌ CoA + propanoyl-AMP(1-)  (intracellular)
   Genes: PY02707

5. ATP:propanoate adenylyltransferase, EC 2.8.3.1, 6.2.1.1, 6.2.1.17
   H(+) + ATP + propionate ⇌ diphosphate(3-) + propanoyl-AMP(1-)  (intracellular)
   Genes: PY02707

6. Succinate:CoA ligase (ADP-forming), EC 6.2.1.4, 6.2.1.5
   ADP + phosphate + succinyl-CoA(5-) ⇌ CoA + succinate(2-) + ATP  (intracellular)
   Genes: PY02175 or PY05049

7. Succinate:CoA ligase (GDP-forming), EC 6.2.1.4
   H(+) + CoA + succinate(2-) + GTP ⇌ GDP(2-) + phosphate + succinyl-CoA(5-)  (intracellular)
   Genes: PY02175 or PY05049